A KEGG organism pathway
Organism: Bombyx mori (domestic silkworm) (Eukaryotes > Animals > Insects > Lepidoptera)
The steps and any description are KEGG's general ones. This genome's genes are matched to them by orthology.

## Genes
- Rpn3 (101746211): probable 26S proteasome non-ATPase regulatory subunit 3 [K03033]
- 101744351: 26S proteasome non-ATPase regulatory subunit 9 [K06693]
- 100101158: proteasome 26S non-ATPase subunit 9 [K06693]
- Rpn5 (692900): proteasome 26S non-ATPase subunit 12 [K03035]
- Rpn6 (101735320): 26S proteasome non-ATPase regulatory subunit 11 [K03036]
- Rpn7 (101735567): 26S proteasome non-ATPase regulatory subunit 6 [K03037]
- Rpn8 (733131): proteasome 26S non-ATPase subunit 7 [K03038]
- Rpn9 (693113): 26S proteasome non-ATPase regulatory subunit 13 [K03039]
- Rpn11 (692958): 26S proteasome non-ATPase regulatory subunit 14 [K03030]
- Rpn12 (101737946): 26S proteasome non-ATPase regulatory subunit 8 [K03031]
- Sem1 (101735482): 26S proteasome complex subunit SEM1 [K10881]
- Rpn10 (778515): proteasome 26S non-ATPase subunit 4 [K03029]
- Rpn1 (101736337): 26S proteasome non-ATPase regulatory subunit 2 [K03028]
- Rpn2 (101746253): 26S proteasome non-ATPase regulatory subunit 1 [K03032]
- Rpn13 (119628509): proteasomal ubiquitin receptor ADRM1 isoform X1 [K06691]
- Rpt1 (101744256): 26S proteasome regulatory subunit 7 [K03061]
- Rpt2 (101740447): 26S proteasome regulatory subunit 4 [K03062]
- Rpt6 (101747034): 26S proteasome regulatory subunit 8 [K03066]
- Rpt4 (733024): 26S proteasome regulatory ATPase subunit 10B [K03064]
- Rpt5 (101737187): 26S proteasome regulatory subunit 6A-B [K03065]
- Rpt3 (732870): 26S protease regulatory subunit 6B [K03063]
- REG (101742315): proteasome activator complex subunit 3 isoform X1 [K06698]
- 101745357: proteasome activator complex subunit 4 isoform X1 [K06699]
- 732998: proteasome subunit alpha type 6-A [K02730; EC 3.4.25.1]
- Prosalpha2 (732876): proteasome 25 kDa subunit [K02726; EC 3.4.25.1]
- Prosalpha3 (105842587): proteasome subunit alpha type-4 [K02728; EC 3.4.25.1]
- Prosalpha4 (692896): proteasome beta-subunit [K02731; EC 3.4.25.1]
- Prosalpha5 (692836): proteasome zeta subunit [K02729; EC 3.4.25.1]
- Prosalpha6 (101739990): proteasome subunit alpha type-1 [K02725; EC 3.4.25.1]
- Prosalpha7 (732922): proteasome alpha 3 subunit [K02727; EC 3.4.25.1]
- Prosbeta1 (101745852): proteasome subunit beta type-6 [K02738; EC 3.4.25.1]
- Prosbeta2 (733124): proteasome subunit beta 7 [K02739; EC 3.4.25.1]
- Prosbeta3 (732999): proteasome beta 3 subunit [K02735; EC 3.4.25.1]
- 101742539: proteasome subunit beta type-2 isoform X1 [K02734; EC 3.4.25.1]
- 101736622: proteasome subunit beta type-2 [K02734; EC 3.4.25.1]
- Prosbeta5 (101740220): proteasome subunit beta type-5 [K02737; EC 3.4.25.1]
- Prosbeta6 (100101166): proteasome beta subunit [K02732; EC 3.4.25.1]
- Prosbeta7 (101746822): proteasome subunit beta type-4 [K02736; EC 3.4.25.1]
- PI31 (101736771): proteasome inhibitor PI31 subunit [K06700]
- Pomp (101737354): proteasome maturation protein [K11599]

The pathway described above: Proteasome - Bombyx mori (domestic silkworm)
KEGG pathway bmor03050
Class: Genetic Information Processing > Folding, sorting and degradation

The proteasome is a protein-destroying apparatus involved in many essential cellular functions, such as regulation of cell cycle, cell differentiation, signal transduction pathways, antigen processing for appropriate immune responses, stress signaling, inflammatory responses, and apoptosis. It is capable of degrading a variety of cellular proteins in a rapid and timely fashion and most substrate proteins are modified by ubiquitin before their degradation by the proteasome. The proteasome is a large protein complex consisting of a proteolytic core called the 20S particle and ancillary factors that regulate its activity in various ways. The most common form is the 26S proteasome containing one 20S core particle and two 19S regulatory particles that enable the proteasome to degrade ubiquitinated proteins by an ATP-dependent mechanism. Another form is the immunoproteasome containing two 11S regulatory particles, PA28 alpha and PA28 beta, which are induced by interferon gamma under the conditions of intensified immune response. Other regulatory particles include PA28 gamma and PA200. Although PA28 gamma also belongs to a family of activators of the 20S proteasome, it is localized within the nucleus and forms a homoheptamer. PA28 gamma has been implicated in the regulation of cell cycle progression and apoptosis. PA200 has been identified as a large nuclear protein that stimulates proteasomal hydrolysis of peptides.
